Organism: Marchantia polymorpha
Source: MapMan bin assignment (PLAZA 5.0)

Genes assigned to this bin (1):
- Mapoly0006s0005

MapMan bin: Vesicle trafficking > exocytic trafficking > secretory vesicle trafficking > membrane trafficking factor (GFS9)
Identifier: 22.5.3.1
Parent bin: Vesicle trafficking > exocytic trafficking > secretory vesicle trafficking
